Pathway: catecholamine biosynthetic pathway
Species: Heterocephalus glaber
Database: Rat Genome Database Pathway Ontology annotations
Description: Those metabolic reactions involved in the synthesis of catecholamines. Epinephrine, norepinephrine and dopamine are among the most abundant and are produced primarily from the adrenal medulla and the postganglionic fibers of the sympathetic nervous system.
Identifier: PW:0001235
Parent terms: is a catecholamine metabolic pathway; is a biogenic amine biosynthetic pathway
Child terms with annotated genes: dopamine biosynthetic pathway (4); epinephrine biosynthetic pathway (6); norepinephrine biosynthetic pathway (5)
Evidence codes: ISO sequence orthology

Genes annotated directly: ISO from SMPDB (4):
- Dbh (dopamine beta-hydroxylase)
- Ddc (dopa decarboxylase)
- Pnmt (phenylethanolamine N-methyltransferase)
- Th (tyrosine hydroxylase)

Further genes annotated to more specific terms (2):
Qdpr, Slc18a2
